Phosphatidylcholine biosynthesis in Amazona guildingii

Class: Phospholipid metabolism. Proteins placed by automatic annotation (unreviewed entries).

Sub-pathway: phosphatidylcholine from phosphocholine
Step 1 of 2: choline-phosphate cytidylyltransferase (EC 2.7.7.15). Genes: Pcyt1a (AMAGUI_R02074, A0A7L0ML07), Pcyt1b (AMAGUI_R02528, A0A7L0MVY4)
  phosphocholine + CTP + H(+) = CDP-choline + diphosphate [RHEA:18997]

Not placed at a step:
Member. Genes: Pemt (AMAGUI_R11413, A0A7L0M509)
  1,2-di-(9Z,12Z-octadecadienoyl)-sn-glycero-3-phosphoethanolamine + S-adenosyl-L-methionine = 1,2-di-(9Z,12Z-octadecadienoyl)-sn-glycero-3-phospho-N-methylethanolamine + S-adenosyl-L-homocysteine + H(+) [RHEA:70739]
  1-hexadecanoyl-2-(4Z,7Z,10Z,13Z,16Z,19Z-docosahexaenoyl)-sn-glycero-3-phosphoethanolamine + S-adenosyl-L-methionine = 1-hexadecanoyl-2-(4Z,7Z,10Z,13Z,16Z,19Z-docosahexaenoyl)-sn-glycero-3-phospho-N-methylethanolamine + S-adenosyl-L-homocysteine + H(+) [RHEA:70763]
  1-hexadecanoyl-2-(4Z,7Z,10Z,13Z,16Z,19Z-docosahexaenoyl)-sn-glycero-3-phospho-N,N-dimethylethanolamine + S-adenosyl-L-methionine = 1-hexadecanoyl-2-(4Z,7Z,10Z,13Z,16Z,19Z-docosahexaenoyl)-sn-glycero-3-phosphocholine + S-adenosyl-L-homocysteine + H(+) [RHEA:70771]
  1,2-di-(9Z-octadecenoyl)-sn-glycero-3-phosphoethanolamine + S-adenosyl-L-methionine = 1,2-di-(9Z-octadecenoyl)-sn-glycero-3-phospho-N-methylethanolamine + S-adenosyl-L-homocysteine + H(+) [RHEA:70619]
  1,2-di-(9Z,12Z-octadecadienoyl)-sn-glycero-3-phospho-N-methylethanolamine + S-adenosyl-L-methionine = 1,2-di-(9Z,12Z-octadecadienoyl)-sn-glycero-3-phospho-N,N-dimethylethanolamine + S-adenosyl-L-homocysteine + H(+) [RHEA:70743]
  1,2-di-(9Z-octadecenoyl)-sn-glycero-3-phospho-N-methylethanolamine + S-adenosyl-L-methionine = 1,2-di-(9Z-octadecenoyl)-sn-glycero-3-phospho-N,N-dimethylethanolamine + S-adenosyl-L-homocysteine + H(+) [RHEA:46112]
  1-hexadecanoyl-2-(4Z,7Z,10Z,13Z,16Z,19Z-docosahexaenoyl)-sn-glycero-3-phospho-N-methylethanolamine + S-adenosyl-L-methionine = 1-hexadecanoyl-2-(4Z,7Z,10Z,13Z,16Z,19Z-docosahexaenoyl)-sn-glycero-3-phospho-N,N-dimethylethanolamine + S-adenosyl-L-homocysteine + H(+) [RHEA:70767]
  1,2-di-(9Z,12Z,15Z-octadecatrienoyl)-sn-glycero-3-phospho-N-methylethanolamine + S-adenosyl-L-methionine = 1,2-di-(9Z,12Z,15Z-octadecatrienoyl)-sn-glycero-3-phospho-N,N-dimethylethanolamine + S-adenosyl-L-homocysteine + H(+) [RHEA:70755]
  1,2-di-(9Z-octadecenoyl)-sn-glycero-3-phospho-N,N-dimethylethanolamine + S-adenosyl-L-methionine = 1,2-di-(9Z-octadecenoyl)-sn-glycero-3-phosphocholine + S-adenosyl-L-homocysteine + H(+) [RHEA:70623]
  1,2-di-(9Z,12Z-octadecadienoyl)-sn-glycero-3-phospho-N,N-dimethylethanolamine + S-adenosyl-L-methionine = 1,2-di-(9Z,12Z-octadecadienoyl)-sn-glycero-3-phosphocholine + S-adenosyl-L-homocysteine + H(+) [RHEA:70747]
  1,2-di-(9Z,12Z,15Z-octadecatrienoyl)-sn-glycero-3-phospho-N,N-dimethylethanolamine + S-adenosyl-L-methionine = 1,2-di-(9Z,12Z,15Z-octadecatrienoyl)-sn-glycero-3-phosphocholine + S-adenosyl-L-homocysteine + H(+) [RHEA:70759]
  1,2-di-(9Z,12Z,15Z-octadecatrienoyl)-sn-glycero-3-phosphoethanolamine + S-adenosyl-L-methionine = 1,2-di-(9Z,12Z,15Z-octadecatrienoyl)-sn-glycero-3-phospho-N-methylethanolamine + S-adenosyl-L-homocysteine + H(+) [RHEA:70751]
